Organism: Dioscorea dumetorum
Source: MapMan bin assignment (PLAZA 5.0)

Alpha-type carbonic anhydrase (9):
DDU013G0021, DDU407G0611, DDU486G0027, DDU550G0252, DDU556G0909, DDU599G0015, DDU914G0044, DDU914G0141, DDU914G0153

Beta-type carbonic anhydrase (5):
DDU800G0018 DDU440G0109 DDU027G0025 DDU613G0555 DDU802G0005

MapMan bin: Photosynthesis > carbon dioxide-bicarbonate interconversion
Identifier: 1.5
Parent bin: Photosynthesis
Child terms with annotated genes: Photosynthesis > carbon dioxide-bicarbonate interconversion > alpha-type carbonic anhydrase (9); Photosynthesis > carbon dioxide-bicarbonate interconversion > beta-type carbonic anhydrase (5)
